One subsystem of 1805475.3 (emmamglass/ProbioticsAndWomensHealth), a genome-scale metabolic model of Bacillus massilinigeriensis: 3 reactions and 6 genes.
The model file names no subsystems; reactions are grouped by the subsystem or pathway that their identifiers have in BiGG, VMH, KEGG or MetaCyc, so a group may be only a fragment of its pathway.
Identifiers like achr:C2U31_11105 are KEGG genes, often of other species, which seem to stand in for this genome's matching genes.

1. Acetate Kinase (Ec:2.7.2.1), EC 2.7.2.15
   ATP + Acetate ⇌ Acetylphosphate + ADP  (cytosol)
   Genes: achr:C2U31_11105 or bon:A361_22325

2. Acetyl-Coa:Phosphate Acetyltransferase, EC 2.3.1.8
   Phosphate + Acetyl-CoA ⇌ CoA + Acetylphosphate  (cytosol)
   Genes: nmk:CHR53_16865 or bmet:BMMGA3_16265 or rtg:NCTC13098_06494

3. taurine:pyruvate aminotransferase, EC 2.6.1.77
   Taurine + Pyruvate ⇌ Sulfoacetaldehyde + L-Alanine  (cytosol)
   Genes: pbj:VN24_02850

Subsystem: Taurine and hypotaurine metabolism